Chorismate biosynthesis in Corynebacterium sphenisci DSM 44792

Class: Metabolic intermediate biosynthesis. Proteins placed by automatic annotation (unreviewed entries).

Sub-pathway: chorismate from D-erythrose 4-phosphate and phosphoenolpyruvate
Step 1 of 7: 3-deoxy-7-phosphoheptulonate synthase (EC 2.5.1.54). Genes: CSPHI_07940 (A0A1L7CYK8), CSPHI_09000 (A0A1L7CZG0)
  D-erythrose 4-phosphate + phosphoenolpyruvate + H2O = 7-phospho-2-dehydro-3-deoxy-D-arabino-heptonate + phosphate [RHEA:14717]
Step 2 of 7: 3-dehydroquinate synthase (EC 4.2.3.4). Genes: aroB (CSPHI_06220, A0A1L7CY12)
  7-phospho-2-dehydro-3-deoxy-D-arabino-heptonate = 3-dehydroquinate + phosphate [RHEA:21968]
Step 3 of 7: 3-dehydroquinate dehydratase (EC 4.2.1.10). Genes: aroQ (CSPHI_06225, A0A1L7CY24)
  3-dehydroquinate = 3-dehydroshikimate + H2O [RHEA:21096]
Step 5 of 7: shikimate kinase (EC 2.7.1.71). Genes: aroK (CSPHI_06215, A0A1L7CY39)
  shikimate + ATP = 3-phosphoshikimate + ADP + H(+) [RHEA:13121]
Step 7 of 7: chorismate synthase (EC 4.2.3.5). Genes: aroC (CSPHI_06210, A0A1L7CXY2)
  5-O-(1-carboxyvinyl)-3-phosphoshikimate = chorismate + phosphate [RHEA:21020]
